Molybdopterin biosynthesis in Sphaerochaeta pleomorpha str. Grapes

Class: Cofactor biosynthesis. Proteins placed by automatic annotation (unreviewed entries).

Member: molybdopterin adenylyltransferase (EC 2.7.7.75). Genes: SpiGrapes_1272 (G8QTB8)
  molybdopterin + ATP + H(+) = adenylyl-molybdopterin + diphosphate [RHEA:31331]
Member: molybdopterin molybdotransferase (EC 2.10.1.1). Genes: SpiGrapes_1275 (G8QTC1)
  adenylyl-molybdopterin + molybdate = Mo-molybdopterin + AMP + H(+) [RHEA:35047]
Member: cyclic pyranopterin monophosphate synthase (EC 4.6.1.17). Genes: moaC (SpiGrapes_1274, G8QTC0)
  (8S)-3',8-cyclo-7,8-dihydroguanosine 5'-triphosphate = cyclic pyranopterin phosphate + diphosphate [RHEA:49580]
